Organism: Bibersteinia trehalosi USDA-ARS-USMARC-192, genome GCF_000347595.1 (Gammaproteobacteria); 4 of 4 orthologous groups of one pathway present.

- FhaC, Two-partner (type Vb) secretion system  protein, HlyB/FhaC/ShlB/HecB family (COG2831): WQG_RS04085 (WP_015432228.1, 571 aa), WQG_RS06015 (WP_015432615.1, 584 aa)
- TamB, Autotransporter translocation and assembly protein TamB (COG2911): WQG_RS05260 (WP_015432461.1, 1323 aa)
- Hia, Type Vc autotransporter adhesin, Ata/Hia family (COG5295): WQG_RS01580 (WP_015431743.1, 2800 aa), WQG_RS03540 (WP_025328982.1, 4016 aa), WQG_RS03680 (WP_081601331.1, 4691 aa), WQG_RS07580 (WP_015432933.1, 3056 aa), WQG_RS10135 (WP_015433450.1, 2986 aa), WQG_RS10340 (WP_015433491.1, 2955 aa)
- EstA, Secreted esterase EstA, contains T5SS autotransporter beta-barrel domain (COG5571): WQG_RS01295 (WP_015431691.1, 933 aa)

Pathway or system: Type V secretion system.
